Organism: Brassica rapa
Source: MapMan bin assignment (PLAZA 5.0)

Genes assigned to this bin (3):
- BraA03t11029Z
- BraA04t17942Z
- BraA05t20340Z

MapMan bin: Cellular respiration > oxidative phosphorylation > NADH dehydrogenase complex > non-core modules > beta subcomplex > component NDUFB4
Identifier: 2.4.1.4.2.4
Parent bin: Cellular respiration > oxidative phosphorylation > NADH dehydrogenase complex > non-core modules > beta subcomplex
